# RNA processing > organelle machinery > RNA modification > tRNA modification > MnmA pathway

Organism: Lactuca sativa
Source: MapMan bin assignment (PLAZA 5.0)

RNA processing > organelle machinery > RNA modification > tRNA modification > MnmA pathway > tRNA thiouridylase (3):
- Lsat_1_v5_gn_1_117501
- Lsat_1_v5_gn_2_132680
- Lsat_1_v5_gn_2_97721

Identifier: 16.11.3.1.1
Parent bin: RNA processing > organelle machinery > RNA modification > tRNA modification
Child terms with annotated genes: RNA processing > organelle machinery > RNA modification > tRNA modification > MnmA pathway > tRNA thiouridylase (3)
